# Solute transport > porins

Organism: Secale cereale
Source: MapMan bin assignment (PLAZA 5.0)

Solute transport > porins > voltage-gated anion channel (VDAC) (6):
- GWHGASIY004538
- GWHGASIY015536
- GWHGASIY019283
- GWHGASIY028900
- GWHGASIY029904
- GWHGASIY038017

Solute transport > porins > outer membrane porin (OEP21) (1):
GWHGASIY017494

Solute transport > porins > outer membrane porin (OEP23) (2):
GWHGASIY030138, GWHGASIY030173

Solute transport > porins > outer membrane porin (OEP24) (2):
- GWHGASIY037341
- GWHGASIY036697

Solute transport > porins > outer membrane porin (OEP37) (2):
GWHGASIY032124, GWHGASIY025082

Solute transport > porins > outer membrane porin (OEP40) (3):
- GWHGASIY020246
- GWHGASIY025753
- GWHGASIY026854

Identifier: 24.4
Parent bin: Solute transport
Child terms with annotated genes: Solute transport > porins > voltage-gated anion channel (VDAC) (6); Solute transport > porins > outer membrane porin (OEP21) (1); Solute transport > porins > outer membrane porin (OEP23) (2); Solute transport > porins > outer membrane porin (OEP24) (2); Solute transport > porins > outer membrane porin (OEP37) (2); Solute transport > porins > outer membrane porin (OEP40) (3)
